Reactions with no subsystem in Yersinia intermedia
Subsystem of 631.40 (emmamglass/ProbioticsAndWomensHealth), a genome-scale metabolic model of Yersinia intermedia. It holds 124 reactions and 200 genes.
The model names genes by KEGG entries, such as yin:CH53_1527. These are probably homologs, not this organism's own genes.

- cellobiose 6-phoshate + H2O <-> beta-D-Glucose + beta-D-Glucose 6-phosphate in the cytosol. 6-Phospho-Beta-D-Glucosyl-(1->4)-D-Glucose 6-Phosphoglucohydrolase (EC 3.2.1.86), encoded by yin:CH53_1527 or yin:CH53_464 or yin:CH53_714 or yin:CH53_1721 or yin:CH53_488 or yin:CH53_3701 or yin:CH53_275.
- L-Serine + Selenohomocysteine <-> Selenocystathionine + H2O in the cytosol. L-Serine hydro-lyase (adding homocysteine) (EC 4.2.1.22), encoded by yin:CH53_217.
- Selenocystathionine + H2O <-> Selenocysteine + NH3 + 2-Oxobutyrate in the cytosol. Selenocystathionine Lysteine-lyase (deaminating) (EC 4.4.1.1), encoded by yin:CH53_471 or yin:CH53_218.
- 2-Oxobutyrate + 2-Hydroxyethyl-ThPP <-> TPP + 2-Aceto-2-hydroxybutanoate in the cytosol. (S)-2-Aceto-2-hydroxybutanoate pyruvate-lyase (carboxylating) (EC 2.2.1.6), encoded by yin:CH53_1031 or yen:YE0659 or ykr:CH54_2728 or yin:CH53_4007 or rub:GBA63_11955 or yin:CH53_1584 or yin:CH53_1950 or yin:CH53_4006.
- Pyruvate + 2-Hydroxyethyl-ThPP <-> TPP + (2S)-2-hydroxy-2-methyl-3-oxobutanoate in the cytosol. (S)-2-Acetolactate pyruvate-lyase (carboxylating) (EC 2.2.1.6), encoded by yin:CH53_1031 or yen:YE0659 or ykr:CH54_2728 or yin:CH53_4007 or rub:GBA63_11955 or yin:CH53_1584 or yin:CH53_1950 or yin:CH53_4006.
- Pyruvate + 2-Hydroxyethyl-ThPP <-> TPP + ALCTT in the cytosol. 2-Acetolactate pyruvate-lyase (carboxylating) (EC 2.2.1.6), encoded by yin:CH53_1031 or yen:YE0659 or yin:CH53_4007 or rub:GBA63_11955 or yin:CH53_1584 or yin:CH53_1950 or yin:CH53_4006.
- 2 GTP <-> 2 PPi + cdiGMP + 2 H+ in the cytosol. Pled (EC 2.7.7.65), encoded by tjr:TherJR_1765 or spoi:IMCC21906_01472 or aqs:DKK66_13440 or dba:Dbac_1483 or swo:Swol_0600 or bbar:RHAL1_02236 or micg:GJV80_17860 or pgo:FSB84_16470 or kst:KSMBR1_1896 or arp:NIES39_C01090 or masy:DPH57_02170 or twi:Thewi_2388 or acp:A2cp1_2585 or afw:Anae109_2257 or dcb:C3Y92_03050 or sdf:ACG33_12880 or mlg:CWB41_12510 or gen:GM3709_847 or slac:SKTS_23530 or rmi:RMB_06550 or arb:A9P82_06070 or azo:azo3777 or ctm:Cabther_A2208 or dov:DSCO28_27300 or jaj:EKL02_00150 or htq:FRZ44_16180 or gtl:EP073_01985 or slim:SCL_2518 or tpd:Teth39_1377 or ecog:FIV45_08635 or dsd:GD606_09945 or mbu:Mbur_2108 or maad:AZF01_02880 or rpod:E0E05_07375 or hahe:ENC22_03535.
- H2O + cdiGMP <-> 5'-Phosphoguanylyl(3'->5')guanosine + H+ in the cytosol. Phosphodiesterase (Misleading) (EC 3.1.4.52), encoded by ccr:CC_3396 or lbq:CKQ53_14005 or ksc:CD178_01268 or cse:Cseg_0294 or keu:S101446_02025 or elh:ETEC_4447 or efe:EFER_2670 or vcl:VCLMA_A1440 or eun:UMNK88_pEnt24.
- 5 PRPP + 3 Quinolinate + H+ -> 13 CO + 3 Nicotinate ribonucleotide + 6 PPi in the cytosol. Nicotinate Nucleotide Pyrophosphate Phosphoribosyltransferase Carboxylating, encoded by yin:CH53_1000.
- Vitamin K + NADH + H+ <-> Reduced Vitamin K + NAD in the cytosol. NADH:(quinone-acceptor) oxidoreductase (EC 1.6.5.2), encoded by yin:CH53_4388 or dat:HRM2_16600 or esj:SJ05684_b55300 or rsp:RSP_3025 or yin:CH53_3603 or yin:CH53_1177 or cvi:CV_0290 or meth:MBMB1_1731 or dgi:Desgi_2643.
- Adenosine 3-5-bisphosphate + H2O -> AMP + Phosphate in the cytosol. 3'(2'),5'-BISPHOSPHATE-NUCLEOTIDASE-RXN (EC 3.1.3.7), encoded by yin:CH53_3900 or kst:KSMBR1_2007 or dat:HRM2_10850 or yin:CH53_1317.
- UDP-N-acetylglucosamine + [Protein]-L-serine <-> UDP + [Protein]-3-O-(N-acetyl-D-glucosaminyl)-L-serine in the cytosol. UDP-N-acetyl-D-glucosamine:protein-O-beta-N-acetyl-D-glucosaminyl transferase (EC 2.4.1.255), encoded by cyt:cce_2852 or bgm:CAL15_08045.
- Glycodeoxycholate + H2O <-> Deoxycholate + Glycine in the cytosol. Glycodeoxycholate amidohydrolase (EC 3.5.1.24), encoded by mmed:Mame_02196.
- 0.5 L-Alanine + 0.25 L-Arginine + 0.5 L-Asparagine + 0.5 L-Aspartate + 0.05 L-Cysteine + 0.25 L-Glutamine + 0.5 L-Glutamate + 0.5 Glycine + 0.05 L-Histidine + 0.5 L-Isoleucine + 0.5 L-Leucine + 0.5 L-Lysine + 0.25 L-Methionine + 0.5 L-Phenylalanine + 0.25 L-Proline + 0.5 L-Serine + 0.5 L-Threonine + 0.05 L-Tryptophan + 0.25 L-Tyrosine + 0.5 L-Valine + H2O + 20 ATP -> Protein biosynthesis + 20 ADP + 20 Phosphate in the cytosol. Protein biosynthesis, no gene assigned.
- 0.4 Protein biosynthesis + 0.15 RNA transcription + 0.05 DNA replication + 0.05 Lipid + 0.2 Cell Wall polymer + 0.2 Cofactor Pool + 20 H2O + 20 ATP -> Biomass + 20 ADP + 20 Phosphate in the cytosol. Biomass Reaction, no gene assigned.
- Taurodeoxycholate + H2O <-> Taurine + Deoxycholate in the cytosol. Taurodeoxycholate amidohydrolase (EC 3.5.1.24), encoded by mmed:Mame_02196.
- 1,3-Bisphospho-D-glycerate + H2O -> 3-Phosphoglycerate + Phosphate + H+ in the cytosol. Acylphosphatase (EC 3.6.1.7), encoded by yin:CH53_104 or pecq:AD017_30410.
- NA 1986 + Pyrroloquinoline-quinone -> PQQH2 + 2-Propyn-1-al in the cytosol. rxn03431 (EC 1.1.2.8), encoded by psee:FRP1_13300.
- ATP + Adenylylselenate <-> 3'-Phosphoadenylylselenate + ADP + H+ in the cytosol. ATP:adenylylsulfate 3'-phosphotransferase (EC 2.7.1.25), encoded by yin:CH53_936 or alus:STSP2_00020 or cad:Curi_c25190 or rop:ROP_09870 or rpe:RPE_1761 or ksc:CD178_02331 or rpt:Rpal_0824.
- Protein N6-(octanoyl)lysine + S-Adenosyl-L-methionine + 2 S <-> L-Methionine + 5'-Deoxyadenosine + Protein N6-(lipoyl)lysine + H+ in the cytosol. Protein N6 Octanoyl Lysine Sulfur Sulfurtransferase, encoded by yin:CH53_3058.
- O2 + 2 Menaquinol <-> 2 H2O + 2 mql7 in the cytosol. menaquinol:O2 oxidoreductase (H+-transporting) (EC 1.10.3.12), encoded by pvo:PVOR_12300 or anx:ACH33_00660 or bths:CNY62_05965 or tvu:AB849_008545.
- Citrate <-> Acetate + Oxaloacetate in the cytosol. Citrate Oxaloacetate-Lyase (Forming Acetate From The Pro-S Carboxymethyl Group Of Citrate) (EC 4.1.3.6), encoded by yin:CH53_3449 or yin:CH53_3447 or yin:CH53_3448.
- Citrate (pro-3S)-lyase (thiol form) + ATP + Acetate <-> Citrate (pro-3S)-lyase (acetyl form) + PPi + AMP + H+ in the cytosol. Acetate:citrate-(pro-3S)-lyase(thiol-form) ligase (AMP-forming) (EC 6.2.1.22), encoded by yin:CH53_3446.
- O-Acetyl-L-serine + H2S2O3 + trdrd <-> Acetate + H+ + Sulfite + L-Cysteine + trdox in the cytosol. O3-Acetyl-L-serine acetate-lyase (adding hydrogen sulfide) (EC 2.5.1.47, 2.5.1.49), encoded by pfla:Pflav_073950 or chel:AL346_18105 or mgy:MGMSRv2__0393 or yin:CH53_4389 or yin:CH53_524 or yin:CH53_2871.
- ATP + Acetate + ACP <-> PPi + AMP + H+ + Acetyl-ACP in the cytosol. acetate:[acyl-carrier-protein] ligase (AMP-forming) (EC 6.2.1.35), no gene assigned.
- 3 H2O + NADP + H2S <-> NADPH + 5 H+ + Sulfite in the cytosol. Hydrogen Sulfide Nadp Oxidoreductase, encoded by rpc:RPC_0660 or yin:CH53_944 or cell:CBR65_09895 or prh:LT40_05730 or yin:CH53_945.
- L-Cysteine + O-Succinyl-L-homoserine -> Succinate + H+ + Cystathionine in the cytosol. O-Succinylhomoserine (Thiol)-Lyase (EC 2.5.1.48), encoded by yin:CH53_1907.
- NAD + 4-(Phosphonooxy)-threonine -> NADH + CO2 + 3-Amino-2-oxopropyl phosphate in the cytosol. 4-(phosphonooxy)threonine:NAD oxidoreductase (EC 1.1.1.262), encoded by yin:CH53_1057 or rhj:HZY79_12550.
- 5beta-Cholestane-3alpha,7alpha,26-triol + NAD <-> 3alpha,7alpha-Dihydroxy-5beta-cholestan-26-al + NADH + H+ in the cytosol. rxn03282 (EC 1.1.1.1), encoded by bxe:Bxe_C1266 or trb:HB776_05105 or rle:pRL100135 or ecan:CWI88_22375 or ncl:C5F47_08205 or reh:H16_B1699.
- Starch <-> Dextrin in the cytosol. Alpha-Amylase, Amy3, Putative / 1,4-Alpha-D-Glucan Glucanohydrolase, Putative (EC 3.2.1.1), encoded by yin:CH53_1705 or yin:CH53_3615.
- Citrate <-> Isocitrate in the cytosol. Aconitate Hydratase, Glyoxysome (EC 4.2.1.3), encoded by yin:CH53_3911 or hyf:DTO96_101282 or yin:CH53_990.
- Purine + Ribose 1-phosphate -> Nebularine + Phosphate in the cytosol. Purine-Nucleoside:Phosphate Ribosyltransferase (EC 2.4.2.1), encoded by apv:Apar_0977 or yin:CH53_1115.
- tRNA containing cnm5s2U + H2O + O2 <-> tRNA containing 5-aminomethyl-2-thiouridine + H2O2 + Glyoxalate in the cytosol. tRNA containing 5-carboxymethylaminomethyl-2-thiouridine:oxygenoxidoreductase (EC 1.5.3.-), encoded by yin:CH53_429.
- tRNA containing 5-aminomethyl-2-thiouridine + S-Adenosyl-L-methionine <-> tRNA containing 5-methylaminomethyl-2-thiouridylate + S-Adenosyl-homocysteine + H+ in the cytosol. S-adenosyl-L-methionine:tRNA 5-methylaminomethyl-2-thiouridinemethyltransferase (EC 2.1.1.61), encoded by yin:CH53_429.
- 2 S-Adenosyl-L-methionine + Cobalt-precorrin 6B <-> Cobalt-precorrin 8 + CO2 + 2 S-Adenosyl-homocysteine + H+ in the cytosol. precorrin-6Y C5,15-methyltransferase (decarboxylating) (EC 2.1.1.132), encoded by yin:CH53_3376 or yin:CH53_3377.
- NAD + Dihydrolipoamide <-> NADH + H+ + Lipoamide in the cytosol. Dihydrolipoamide Dehydrogenase (EC 1.8.1.4), encoded by yin:CH53_1926 or yin:CH53_993.
- Lipoamide + Pyruvate + H+ -> S-Acetyldihydrolipoamide + CO2 in the cytosol. PYRUVATEDECARB-RXN (EC 1.2.4.1), encoded by yin:CH53_995.
- H+ + 3-Methyl-2-oxobutanoate + Lipoamide -> S-(2-Methylpropionyl)-dihydrolipoamide + CO2 in the cytosol. 3-Methyl-2-Oxobutanoate:Lipoamide Oxidoreductase(Decarboxylating And Acceptor-2-Methylpropanoylating) (EC 1.2.4.4), encoded by sta:STHERM_c19760.
- 2-Oxo-3-methylvalerate + H+ + Lipoamide <-> S-(2-Methylbutanoyl)-dihydrolipoamide + CO2 in the cytosol. 2-oxoisovalerate dehydrogenase, putative / 3-methyl-2-oxobutanoate dehydrogenase, putative / branched-chain alpha-keto acid dehydrogenase E1 alpha subunit, putative (EC 1.2.4.4), encoded by sta:STHERM_c19760.
- N-Acetylmuramoyl-Ala + H2O <-> N-Acetyl-D-muramoate + L-Alanine in the cytosol. N-Acetylmuramoyl-Ala amidohydrolase (EC 3.5.1.28), encoded by tmo:TMO_c0251 or roc:HF520_02550 or asm:MOUSESFB_0218 or srq:SR187_6300 or yin:CH53_1341 or cpo:COPRO5265_1143 or cth:Cthe_0605 or hli:HLI_21600 or yin:CH53_2697 or rsn:RSPO_m00622 or ssp:SSP2357 or dgi:Desgi_2019.
- ATP + N-Acetyl-beta-D-glucosamine <-> 2-acetamido-2-deoxy-1-O-phosphonato-alpha-D-glucopyranose + ADP + H+ in the cytosol. ATP:N-acetyl-D-glucosamine 1-phosphotransferase (EC 2.7.1.162), encoded by eak:EKH55_3306 or mbas:ALGA_0544.
- 3-Oxo-2-methylpropanoate + NAD + CoA <-> NADH + CO2 + Propionyl-CoA in the cytosol. 2-Methyl-3-oxopropanoate:NAD+ oxidoreductase (CoA-propanoylating) (EC 1.2.1.27), encoded by yin:CH53_1598.
- tRNA with a 3' cytidine + CTP <-> tRNA with a 3' CC + PPi + H+ in the cytosol. CTP:tRNA cytidylyltransferase (EC 2.7.7.72), encoded by aae:aq_411 or rgn:RGna_10580 or yin:CH53_2332.
- tRNA with a 3' CC + ATP <-> tRNA with a 3' CCA end + PPi + H+ in the cytosol. ATP:tRNA adenylyltransferase (EC 2.7.7.72), encoded by aae:aq_411 or rgn:RGna_10580 or yin:CH53_2332.
- Cyanoglycoside + H2O <-> Cyanohydrin + D-Glucose in the cytosol. Cyanoglycoside glucohydrolase (EC 3.2.1.21), encoded by now:GBF35_11770 or noa:BKM31_32915.
- Galactose + D-Glucose -> LACT + H2O in the cytosol. B-Galactosidase (EC 3.2.1.108, 3.2.1.23), encoded by yin:CH53_3523 or vbh:CMV30_06060.
- Monocarboxylic acid amide + H2O <-> NH3 + Carboxylic acid in the cytosol. Monocarboxylic acid amide amidohydrolase (EC 3.5.1.4), encoded by lagg:B0E33_10030 or yin:CH53_862.
- 2-Dehydro-D-galactonate + NADP <-> 2,5-diketo-D-gluconate + NADPH + H+ in the cytosol. 2-dehydro-L-idonate:NADP+ 5-oxidoreductase (EC 1.1.1.274), encoded by yee:YE5303_34691 or yin:CH53_2367.
- D-Glucuronyl-N-acetyl-1,3-beta-D-galactosaminylproteoglycan + UDP-N-acetyl-D-galactosamine <-> N-Acetyl-beta-D-galactosaminyl-1,4-beta-D-glucuronyl-N-acetyl-1,3- beta-D-galactosaminylproteoglycan + UDP in the cytosol. Udp-N-Acetyl-D-Galactosamine:D-Glucuronyl-N-Acetyl-1,3-Beta-D-Galactosaminylproteoglycan Beta-1,4-N-Acetylgalactosaminyltransferase (EC 2.4.1.175), encoded by this:HZT40_01845.
- ATP + D-Fructose <-> ADP + H+ + D-fructose-6-phosphate in the cytosol. Fructokinase (EC 2.7.1.1, 2.7.1.4), encoded by yin:CH53_2818 or yin:CH53_1135 or micg:GJV80_01630.
- H2O + Melibiose <-> Galactose + ALPHA-D-GLUCOSE in the cytosol. Melibiose Galactohydrolase (Glc-A), encoded by yin:CH53_2990.
- tRNA uridine + C15812 + ATP <-> tRNA containing s2U + C15811 + PPi + AMP in the cytosol. [enzyme]-S-sulfanylcysteine:tRNA-uridine sulfurtransferase(ATP-hydrolysing) (EC 2.8.1.4), encoded by rxy:Rxyl_1354 or yin:CH53_4402.
- 2 H+ + 2 Reducedferredoxin <-> 2 Oxidizedferredoxin + H2 in the cytosol. (FeFe)-hydrogenase (EC 1.12.7.2, 1.12.99.-), encoded by ppd:Ppro_2783 or emi:Emin_1130 or atm:ANT_22050.
- neryl cation <-> alpha-terpinyl cation + H2 in the cytosol. RXN-11281, no gene assigned.
- Isopentenyldiphosphate + DMAPP + H2 <-> PPi + 4 H+ + neryl diphosphate in the cytosol. RXN-11289, no gene assigned.
- neryl diphosphate + 3 H+ <-> neryl cation + PPi in the cytosol. RXN-11280, no gene assigned.
- alpha-terpinyl cation <-> (-)-beta-Phellandrene + H+ in the cytosol. RXN-11287, no gene assigned.
- dTDPglucose <-> dTDP-galactose in the cytosol. dTDPglucose 4-epimerase (EC 5.1.3.2), encoded by nwa:Nwat_0918 or yin:CH53_3173 or hpar:AL518_12460 or mtu:Rv0806c.
- (5-L-Glutamyl)-peptide + Se-Methylselenocysteine <-> 5-L-Glutamyl-Se-methylselenocysteine + Peptide in the cytosol. (5-L-Glutamyl)-Peptide:Se-Methylselenocysteine 5-Glutamyltransferase (EC 2.3.2.2), encoded by yin:CH53_2828.
- Leukotriene C4 + H2O <-> LTD4 + 2-Aminoglutaric acid in the cytosol. gamma-glutamyltranspeptidase family protein (EC 2.3.2.2), encoded by yin:CH53_2828.
- 2-Aminoglutaric acid + H+ + L-3-Cyanoalanine -> gamma-Glutamyl-3-aminopropiononitrile + H2O + CO2 in the cytosol. Gamma Glutamyl Beta Aminopropiononitrile Amidohydrolase, encoded by yin:CH53_2828.
- H2O + 2 NAD + L-Histidinol <-> 2 NADH + 3 H+ + L-Histidine in the cytosol. Histidinol dehydrogenase (EC 1.1.1.23), encoded by yin:CH53_3332.
- H2O + ATP + Selenomethionine <-> Se-Adenosylselenomethionine + Phosphate + PPi + H+ in the cytosol. Atp:L-Selenomethione S-Adenosyltransferase (EC 2.5.1.6), encoded by yin:CH53_2600.
- Base Q + tRNA guanine <-> tRNA queuine + Guanine in the cytosol. tRNA-guanine:queuine tRNA-ribosyltransferase (EC 2.4.2.29), encoded by yin:CH53_2832 or psf:PSE_3210.
- NADP + 6-O-phosphonato-alpha-D-glucopyranose <-> NADPH + H+ + 6-phospho-D-glucono-1-5-lactone in the cytosol. Glucose 6-Phosphate Dehydrogenase (G6P-A) (EC 1.1.1.49), encoded by yin:CH53_3811.
- D-Glc-beta-(1->4)-Glc-alpha-1-diphospho-ditrans,octacis-undecaprenol + GDP-mannose <-> D-Man-alpha-(1->3)-D-Glc-beta-(1->4)-D-Glc-alpha-1-diphospho-ditrans,octacis-undecaprenol + GDP in the cytosol. GDP-mannose:D-Glc-beta-(1->4)-Glc-alpha-1-diphospho-ditrans,octacis-undecaprenol 3-alpha-mannosyltransferase (EC 2.4.1.252), encoded by fes:HER31_17020.
- NADH + H+ + Oxidized glutathione <-> NAD + 2 GSH in the cytosol. glutathione-disulfide reductase (EC 1.8.1.7), encoded by yin:CH53_1613.
- 37 1-4-Dihydroxy-2-naphthoate + 14 Farnesylfarnesylgeraniol <-> 27 CO2 + 14 PPi + 135 H+ + 47 2dmmq7 in the cytosol. R05617_c, encoded by yin:CH53_1899.
- N-Acyl-L-homoserine lactone + H2O <-> N-Acyl-L-homoserine + H+ in the cytosol. N-acyl-L-homoserine-lactone lactonohydrolase (EC 3.1.1.81), encoded by yin:CH53_198.
- H2O2 + Methanol -> 2 H2O + Formaldehyde in the cytosol. Methanol Hydrogen Peroxide Oxidoreductase (EC 1.11.1.21, 1.11.1.6, 1.11.1.7), encoded by yin:CH53_352.
- 4-Carboxy-4-hydroxy-2-oxoadipate <-> 4-Carboxy-2-oxo-3-hexenedioate + H2O in the cytosol. 4-Carboxy-4-hydroxy-2-oxoadipate hydro-lyase (EC 4.2.1.80), encoded by ebw:BWG_0239.
- 2-Inosose -> D-2,3-Diketo 4-deoxy-epi-inositol + H2O in the cytosol. R05659, encoded by yin:CH53_1592.
- Aldoxime <-> R-CN + H2O in the cytosol. Acetaldehyde oxime hydro-lyase (EC 4.99.1.5), encoded by noh:G5V57_16060.
- H2O + NAD + UDP-glucose -> NADH + 4 H+ + UDPglucuronate in the cytosol. Udp Glucose Nad 6 Oxidoreductase, encoded by yin:CH53_3868.
- N-Acetyl-beta-D-galactosaminyl-(1->4)-beta-D- glucuronosylproteoglycan + UDPglucuronate <-> beta-D-Glucuronosyl-(1->3)-N-acetyl-beta-D-galactosaminyl-(1->4)- beta-D-glucuronosylproteoglycan + UDP in the cytosol. Alpha-D-Glucuronate:N-Acetyl-Beta-D-Galactosaminyl-(1->4)-Beta-D-Glucuronosyl-Proteoglycan 3-Beta-Glucuronosyltransferase (EC 2.4.1.226), encoded by this:HZT40_01845.
- kdo2-lipid a + Undecaprenyl phosphate alpha-L-Ara4N <-> alpha-Kdo-(2->4)-alpha-Kdo-(2->6)-[4-P-L-Ara4N]-lipid A + (2Z,6Z,10Z,14Z,18Z,22Z,26Z,30Z,34E,38E)-3,7,11,15,19,23,27,31,35,39,43-undecamethyltetratetraconta-2,6,10,14,18,22,26,30,34,38,42-undecaen-1-yl phosphate in the cytosol. 4-amino-4-deoxy-alpha-L-arabinopyranosyl ditrans,octacis-undecaprenyl phosphate:KDO2-lipid A 4-amino-4-deoxy-alpha-L-arabinopyranosyltransferase (EC 2.4.2.43), encoded by yin:CH53_4131.
- Lipid IV(A) + Undecaprenyl phosphate alpha-L-Ara4N <-> Lipid IIA + (2Z,6Z,10Z,14Z,18Z,22Z,26Z,30Z,34E,38E)-3,7,11,15,19,23,27,31,35,39,43-undecamethyltetratetraconta-2,6,10,14,18,22,26,30,34,38,42-undecaen-1-yl phosphate in the cytosol. Undecaprenyl Phosphate-Alpha-L-Ara4N Transferase (EC 2.4.2.43), encoded by yin:CH53_4131.
- kdo2-lipid iva + Undecaprenyl phosphate alpha-L-Ara4N <-> 4'-alpha-L-Ara4N-alpha-KDO-(2->4)-alpha-KDO-(2->6)-lipid IVA + (2Z,6Z,10Z,14Z,18Z,22Z,26Z,30Z,34E,38E)-3,7,11,15,19,23,27,31,35,39,43-undecamethyltetratetraconta-2,6,10,14,18,22,26,30,34,38,42-undecaen-1-yl phosphate in the cytosol. Undecaprenyl Phosphate-Alpha-L-Ara4N Transferase (EC 2.4.2.43), encoded by yin:CH53_4131.
- Undecaprenyl-diphospho-N-acetylmuramoyl-(N-acetylglucosamine)-L-alanyl-gamma-D-glutamyl-L-lysyl-D-alanyl-D-alanine + Undecaprenyl-diphospho-N-acetylmuramoyl--N-acetylglucosamine-L-ala-D-glu-meso-2-6-diaminopimeloyl-D-ala-D-ala + 4 ATP + H2O -> generic peptidoglycan (mass) + Bactoprenyl diphosphate + 0.5 D-Alanine + 4 ADP + 4 Phosphate in the cytosol. Peptidoglycan synthesis, no gene assigned.
- 2 lipopolysaccharide (Ecoli) + 0.05 generic peptidoglycan (mass) -> Cell Wall polymer in the cytosol. Gram negative cell wall biosynthesis, no gene assigned.
- 0.05 Teichoic acid + 1.5 generic peptidoglycan (mass) -> Cell Wall polymer in the cytosol. Gram positive cell wall biosynthesis, no gene assigned.
- Fenchyl alcohol + NAD + H+ <-> (R)-(+)-Citronellal + NADH in the cytosol. alcohol dehydrogenase [NAD(P)+] (EC 1.1.1.71), no gene assigned.
- H2O + NAD + (R)-(+)-Citronellal <-> NADH + Decanoate in the cytosol. Aldehyde Dehydrogenase [Nad(P)+] (EC 1.2.1.5), no gene assigned.
- 1,2-Diacyl-sn-glycerol ditetradecanoyl + UDP-glucose <-> UDP + Monoglucosyl-1,2 dimyristoylglycerol in the cytosol. myristoyl-UDP-glucosyltransferase (monoglucosyl), no gene assigned.
- 0.005 Phosphatidylglycerophosphate ditetradecanoyl + 0.005 Phosphatidylglycerophosphate dihexadecanoyl + 0.005 Phosphatidylglycerol dioctadecanoyl + 0.005 Diglucosyl-1,2 dipalmitoylglycerol + 0.005 Diglucosyl-1,2 dimyristoylglycerol + 0.005 Monoglucosyl-1,2 dipalmitoylglycerol + 0.005 Monoglucosyl-1,2 dimyristoylglycerol -> Lipid in the cytosol. Lipid composition, no gene assigned.
- UDP-glucose + Monoglucosyl-1,2 dimyristoylglycerol <-> UDP + Diglucosyl-1,2 dimyristoylglycerol in the cytosol. myristoyl-UDP-glucosyltransferase (diglucosyl), no gene assigned.
- ATP + 1,2-Diacyl-sn-glycerol ditetradecanoyl <-> ADP + 1,2-ditetradecanoyl-sn-glycerol 3-phosphate in the cytosol. diacylglycerol kinase (n-C14:0) (EC 2.7.1.107), no gene assigned.
- 1-tetradecanoyl-sn-glycerol 3-phosphate + H+ + Myristoyl-ACP <-> 1,2-ditetradecanoyl-sn-glycerol 3-phosphate + ACP in the cytosol. 1-tetradecanoyl-sn-glycerol 3-phosphate O-acyltransferase (n-C14:0) (EC 2.3.1.51), no gene assigned.
- Glycerol-3-phosphate + Myristoyl-ACP <-> ACP + 1-tetradecanoyl-sn-glycerol 3-phosphate in the cytosol. glycerol-3-phosphate acyltransferase (C14:0) (EC 2.3.1.15), no gene assigned.
- 16 NADPH + 15 H+ + Acetoacetyl-ACP + 7 Malonyl-acyl-carrierprotein- <-> Octadecanoyl-ACP + 8 H2O + 16 NADP + 7 CO2 + 7 ACP in the cytosol. Fatty Acid Biosynthesis (N-C18:0), no gene assigned.
- H+ + Glycerol-3-phosphate + Octadecanoyl-ACP <-> 1-octadecanoyl-sn-glycerol 3-phosphate + ACP in the cytosol. glycerol-3-phosphate acyltransferase (C18:0) (EC 2.3.1.15), no gene assigned.
- 1-octadecanoyl-sn-glycerol 3-phosphate + 2 H+ + Octadecanoyl-ACP <-> 1,2-dioctadecanoyl-sn-glycerol 3-phosphate + ACP in the cytosol. 1-octadecanoyl-sn-glycerol 3-phosphate O-acyltransferase (n-C18:0) (EC 2.3.1.51), no gene assigned.
- cardiolipin tetraoctadecanoyl + H2O <-> 1,2-dioctadecanoyl-sn-glycerol 3-phosphate + Phosphatidylglycerol dioctadecanoyl in the cytosol. cardiolipin hydrolase (periplasm, n-C18:0), no gene assigned.
- H2O + 1,2-dioctadecanoyl-sn-glycerol 3-phosphate <-> ocdca + 2-octadecanoyl-sn-glycerol 3-phosphate + H+ in the cytosol. Phospholipase A1 (phosphatidate, n-C18:0) (periplasm) (EC 3.1.1.32), no gene assigned.
- H2O + 2-octadecanoyl-sn-glycerol 3-phosphate <-> 2 H+ + Glycerol-3-phosphate + ocdca in the cytosol. Lysophospholipase L2 (2-acylglycerophosphotidate, n-C18:0) (EC 3.1.1.5), no gene assigned.
- CDP-1,2-dihexadecanoylglycerol + Glycerol-3-phosphate <-> CMP + Phosphatidylglycerophosphate dihexadecanoyl in the cytosol. Phosphatidylglycerol synthase (n-C16:0) (EC 2.7.8.5), no gene assigned.
- Glycerol-3-phosphate + CDP-1,2-ditetradecanoylglycerol <-> CMP + Phosphatidylglycerophosphate ditetradecanoyl in the cytosol. Phosphatidylglycerol synthase (n-C14:0) (EC 2.7.8.5), no gene assigned.
- H2O + 2-hexadecanoyl-sn-glycerol 3-phosphate <-> 2 H+ + Glycerol-3-phosphate + Palmitate in the cytosol. Lysophospholipase L2 (2-acylglycerophosphotidate, n-C16:0) (EC 3.1.1.5), no gene assigned.
- 1,2-dihexadecanoyl-sn-glycerol 3-phosphate + H2O <-> 2-hexadecanoyl-sn-glycerol 3-phosphate + H+ + Palmitate in the cytosol. Phospholipase A1 (phosphatidate, n-C16:0) (periplasm) (EC 3.1.1.32), no gene assigned.
- 2 Phosphatidylglycerol dioctadecanoyl <-> Glycerol + cardiolipin tetraoctadecanoyl in the cytosol. cardiolipin synthase (periplasmic, n-C18:0), no gene assigned.
- CTP + 1,2-ditetradecanoyl-sn-glycerol 3-phosphate <-> CDP-1,2-ditetradecanoylglycerol + PPi + H+ in the cytosol. CDP-diacylglycerol synthetase (n-C14:0) (EC 2.7.7.41), no gene assigned.
- 3 H2O + 3 NADPH + Selenide <-> 3 NADP + 10 H+ + Selenite in the cytosol. Hydrogen selenide:NADP+ oxidoreductase (EC 1.8.1.2), no gene assigned.
- N-Acetyl-beta-D-mannosaminyl-1,4-N-acetyl-D- glucosaminyldiphosphoundecaprenol + CDPglycerol -> CMP + Teichoic acid in the cytosol. Teichoic acid biosynthesis, no gene assigned.
- 1,2-Diacyl-sn-glycerol dihexadecanoyl + UDP-glucose <-> UDP + Monoglucosyl-1,2 dipalmitoylglycerol in the cytosol. palmitoyl-UDP-glucosyltransferase (monoglucosyl), no gene assigned.
- UDP-glucose + Monoglucosyl-1,2 dipalmitoylglycerol <-> UDP + Diglucosyl-1,2 dipalmitoylglycerol in the cytosol. palmitoyl-UDP-glucosyltransferase (diglucosyl), no gene assigned.
- 0.5 CTP + 0.5 UTP + 2 ATP + 0.5 GTP + H2O -> RNA transcription + 2 ADP + 2 Phosphate + PPi in the cytosol. RNA transcription, no gene assigned.
- ATP + 1,2-Diacyl-sn-glycerol dihexadecanoyl <-> ADP + 1,2-dihexadecanoyl-sn-glycerol 3-phosphate in the cytosol. diacylglycerol kinase (n-C16:0) (EC 2.7.1.107), no gene assigned.
- CTP + 1,2-dihexadecanoyl-sn-glycerol 3-phosphate <-> PPi + H+ + CDP-1,2-dihexadecanoylglycerol in the cytosol. CDP-diacylglycerol synthetase (n-C16:0) (EC 2.7.7.41), no gene assigned.
- 2 UDP-glucose + 4 H+ + 2 CDPethanolamine + 3 CMP-KDO + kdo2-lipid a + 3 ADP-L-glycero-D-manno-heptose <-> lipopolysaccharide (Ecoli) + 3 ADP + 2 UDP + 3 CMP + 2 CDP in the cytosol. Lipopolysaccharide synthesis (Ecoli), no gene assigned.
- dATP + 0.5 dCTP + TTP + 0.5 dGTP + 4 ATP + H2O -> DNA replication + 4 ADP + 4 Phosphate + PPi in the cytosol. DNA replication, no gene assigned.
- H2O [extracellular] + ATP [cytosol] + 2 K+ [extracellular] + 3 Na+ [extracellular] <-> ADP [cytosol] + Phosphate [cytosol] + H+ [cytosol] + 2 K+ [cytosol] + 3 Na+ [cytosol]. Sodium Pump (EC 3.6.3.9, 7.2.2.l), no gene assigned.
- NADPH + O2 + 2 H+ + Palmitoyl-CoA <-> Hexadecenoyl-CoA + 2 H2O + NADP in the cytosol. Palmitoyl-CoA desaturase (n-C16:0CoA -> n-C16:1CoA), no gene assigned.
- 7 H2O + 7 NAD + NADPH + 7 O2 + 7 CoA + Hexadecenoyl-CoA <-> 7 NADH + NADP + 8 Acetyl-CoA + 7 H2O2 + 7 H+ in the cytosol. Fatty acid oxidation (double bond on even num. carbon), peroxisomal, no gene assigned.
- Carboxybiotin-carboxyl-carrier protein + Acetyl-CoA <-> Holo-[carboxylase] + Malonyl-CoA in the cytosol. Acetyl-Coa Carboxylase (Biotin-Dependent) (EC 6.4.1.2), encoded by yin:CH53_410 or yin:CH53_2736.
- 14 NADPH + Acetyl-CoA + 20 H+ + 7 Malonyl-CoA -> 6 H2O + 14 NADP + 8 CoA + 7 CO2 + Palmitate in the cytosol. B-Ketoacyl Synthetase (Palmitate, N-C16:0), no gene assigned.
- ATP + H2CO3 + Holo-[carboxylase] <-> ADP + Phosphate + H+ + Carboxybiotin-carboxyl-carrier protein in the cytosol. biotin carboxylase (EC 6.3.4.14), encoded by yin:CH53_2193.
- L-2-Amino-4-(hydroxymethylphosphinyl)butanoate + Acetyl-CoA <-> N-Acetylphinothricin + CoA + H+ in the cytosol. acetyl-CoA:phosphinothricin N-acetyltransferase (EC 2.3.1.183), encoded by ag:CAA35093.
- 0.005 Mn2+ + 0.005 Ca2+ + 0.005 K+ + 0.005 BIOT + 0.005 PAN + 0.005 Pyridoxol + 0.005 Folate + 0.005 Nicotinamide + 0.005 ABEE + 0.005 Riboflavin + 0.005 Thiamin + 0.005 Co2+ + 0.005 Mg + 0.005 Na+ + 0.005 Fe2+ + 0.005 Cl- + 0.005 Acetyl-CoA + 0.0005 CoA + 0.0005 FAD + 0.005 NAD + 0.005 NADH + 0.005 NADP + 0.005 NADPH + 0.005 ATP + 0.005 ADP + 0.5 Phosphate + 0.005 PPi + 0.005 GTP + 0.005 GDP -> Cofactor Pool in the cytosol. Cofactor Pool, no gene assigned.
- 8 NADH + PPi + AMP + 9 Acetyl-CoA + 9 H+ + 8 FADH2 -> 8 H2O + ATP + 8 NAD + 9 CoA + 8 FAD + ocdca in the cytosol. Fatty acid oxidation (octadecanoate), no gene assigned.
- 7 NADH + PPi + AMP + 8 Acetyl-CoA + 8 H+ + 7 FADH2 -> 7 H2O + ATP + 7 NAD + 8 CoA + 7 FAD + Palmitate in the cytosol. Fatty acid oxidation (n-C16:0), no gene assigned.
- Riboflavin + NADH + 2 H+ <-> Reduced riboflavin + NAD in the cytosol. Reduced-Riboflavin:Nad+ Oxidoreductase (EC 1.5.1.30, 1.5.1.41), encoded by yin:CH53_2069.
- Reduced riboflavin + NADP <-> NADPH + 2 H+ + Riboflavin in the cytosol. reduced-riboflavin:NADP+ oxidoreductase (EC 1.5.1.30, 1.5.1.41), encoded by yin:CH53_2069.
- O2 + 4 H+ + 4 Cytochrome c2+ <-> 2 H2O + 4 Cytochrome c3+ in the cytosol. Cytochrome C Oxidase (EC 1.7.2.1, 1.9.3.1), encoded by hhy:Halhy_4875.
- H2O + Nitrite + 2 Cytochrome c3+ <-> Nitrate + 3 H+ + 2 Cytochrome c2+ in the cytosol. Nitrite:(acceptor) oxidoreductase (EC 1.7.99.4), encoded by yin:CH53_3685 or yin:CH53_3687 or sec:SCH_1578 or yin:CH53_3684 or yin:CH53_557 or vct:JV59_18560.